# RNA biosynthesis > RNA polymerase II-dependent transcription > transcription initiation > TFIIe basal transcription factor heterodimer

Organism: Magnolia biondii
Source: MapMan bin assignment (PLAZA 5.0)

RNA biosynthesis > RNA polymerase II-dependent transcription > transcription initiation > TFIIe basal transcription factor heterodimer > subunit beta (1):
MBI13_g09223_MAGBIO

Identifier: 15.3.3.3
Parent bin: RNA biosynthesis > RNA polymerase II-dependent transcription > transcription initiation
Child terms with annotated genes: RNA biosynthesis > RNA polymerase II-dependent transcription > transcription initiation > TFIIe basal transcription factor heterodimer > subunit beta (1)
